A KEGG organism pathway
Organism: Phycodurus eques (leafy seadragon) (Eukaryotes > Animals > Fishes > other Teleostei)
Genes are placed on KEGG's reference pathway by orthology. The organism may not use every step.

Reaction sequence 1:
1) [Protein]-L-serine => (Xyl)1 (Ser)1. UDP-D-xylose + [Protein]-L-serine <=> UDP + G00154 (R05925, EC 2.4.2.26). Catalysed by protein xylosyltransferase: xylt1 (133404429), 133414332, xylt2 (133415209).
2) (Xyl)1 (Ser)1 => (Gal)1 (Xyl)1 (Ser)1. UDP-D-galactose + G00154 <=> UDP + G00155 (R05926, EC 2.4.1.133). Catalysed by xylosylprotein 4-beta-galactosyltransferase: b4galt7 (133408015).
3) (Gal)1 (Xyl)1 (Ser)1 => (Gal)2 (Xyl)1 (Ser)1. UDP-D-galactose + G00155 <=> UDP + G00156 (R05927, EC 2.4.1.134). Catalysed by galactosylxylosylprotein 3-beta-galactosyltransferase: b3galt6 (133408663).
4) (Gal)2 (Xyl)1 (Ser)1 => (Gal)2 (GlcA)1 (Xyl)1 (Ser)1. UDP-D-glucuronate + G00156 <=> UDP + G00157 (R05928, EC 2.4.1.135). Catalysed by galactosylgalactosylxylosylprotein 3-beta-glucuronosyltransferase 3: b3gat3 (133397935).

Reaction sequence 2:
1) (Gal)2 (GlcA)1 (Xyl)1 (Ser)1 => (Gal)2 (GalNAc)1 (GlcA)1 (Xyl)1 (Ser)1. UDP-N-acetyl-D-galactosamine + G00157 <=> UDP + G00158 (R05929, EC 2.4.1.174). Catalysed by chondroitin sulfate N-acetylgalactosaminyltransferase 1/2: 133400580, csgalnact2 (133409549), csgalnact1a (133413602).
2) (Gal)2 (GalNAc)1 (GlcA)1 (Xyl)1 (Ser)1 => (Gal)2 (GalNAc)1 (GlcA)2 (Xyl)1 (Ser)1. UDP-D-glucuronate + G00158 <=> UDP + G00159 (R05931, EC 2.4.1.226). Catalysed by chondroitin polymerizing factor: chpfa (133410926); chondroitin polymerizing factor 2: chpf2 (133396856); chondroitin sulfate synthase: chsy3 (133414262), chsy1 (133417002).
3) (Gal)2 (GalNAc)1 (GlcA)2 (Xyl)1 (Ser)1 => (Gal)2 (GalNAc)2 (GlcA)2 (Xyl)1 (Ser)1. UDP-N-acetyl-D-galactosamine + G00159 <=> UDP + G00160 (R05932, EC 2.4.1.175). Catalysed by chondroitin polymerizing factor: chpfa; chondroitin sulfate synthase: chsy3, chsy1.

Further reactions:
- Chondroitin <=> Dermatan (R04104, EC 5.1.3.19). Catalysed by chondroitin-glucuronate 5-epimerase: 133396756, 133416901.

Other genes on the map:
- chst11 (133396889): carbohydrate sulfotransferase 11 isoform X1 [K01017; EC 2.8.2.5]
- 133400242: carbohydrate sulfotransferase 11-like isoform X1 [K01017; EC 2.8.2.5]
- chst13 (133408923): carbohydrate sulfotransferase 11 [K01017; EC 2.8.2.5]
- chst3a (133409986): carbohydrate sulfotransferase 3a [K01020; EC 2.8.2.17]
- 133417961: carbohydrate sulfotransferase 3-like [K01020; EC 2.8.2.17]
- usta (133417275): dermatan/chondrotin sulfate uronyl 2-O-sulfotransferase UST [K03193; EC 2.8.2.-]
- 133403576: carbohydrate sulfotransferase 12-like isoform X1 [K04742; EC 2.8.2.5]
- 133415271: carbohydrate sulfotransferase 12-like isoform X1 [K04742; EC 2.8.2.5]
- chst7 (133405845): carbohydrate sulfotransferase 7 [K04743; EC 2.8.2.17]
- chst14 (133406782): carbohydrate sulfotransferase 14 [K08105; EC 2.8.2.35]
- 133409679: carbohydrate sulfotransferase 15-like isoform X1 [K08106; EC 2.8.2.33]
- 133417895: carbohydrate sulfotransferase 15-like [K08106; EC 2.8.2.33]

This pathway is Glycosaminoglycan biosynthesis - chondroitin sulfate / dermatan sulfate - Phycodurus eques (leafy seadragon).
KEGG pathway pee00532
Class: Metabolism > Glycan biosynthesis and metabolism

Glycosaminoglycans (GAGs) are linear polysaccharide chains consisting of repeating disaccharide units and form proteglycans by covalently attaching to their core proteins. Chondroitin sulfate (CS) is a glycosaminoglycan with the disaccharide unit of beta-D-galactosamine (GalNAc) and beta-D-glucuronic acid (GlcA), and often modified with ester-linked sulfate at certain positions. Dermatan sulfate (DS) is a modified form of CS, in which a portion of D-glucuronate residues is epimerized to L-iduronates (IdoA). CS and DS are linked to serine residues in core proteins via a linkage tetrasaccharide formed by the transfer of xylose and three more residues. The assembly process of CS is initiated by transferring GalNAc residue to the linkage tetrasaccharide. The polymerization is catalyzed by bifunctional enzymes (chondroitin synthases) possessing both beta 1,3 glucuronosyltransferase and beta 1,4 N-acetylgalactosaminyltransferase activities. Chondroitin polymerization also requires the action of the chondroitin polymerizing factor. There are various O-sulfation patterns in CS and DS, where 4-O sulfation and 6-O sulfation of GalNAc and 2-O-sulfation of the uronic acids (GlcA / IdoA) are mainly found.

Modules complete in this genome:
- Glycosaminoglycan biosynthesis, linkage tetrasaccharide (M00057)
- Glycosaminoglycan biosynthesis, chondroitin sulfate backbone (M00058)
